Coenzyme A biosynthesis in Pelagovum pacificum

Class: Cofactor biosynthesis. Proteins placed by automatic annotation (unreviewed entries).

Sub-pathway: CoA from (R)-pantothenate
Step 1 of 5: pantothenate kinase (EC 2.7.1.33). Genes: coaX (FHY64_05150, A0A5C5GFC4)
  (R)-pantothenate + ATP = (R)-4'-phosphopantothenate + ADP + H(+) [RHEA:16373]
Step 3 of 5: phosphopantothenoylcysteine decarboxylase (EC 4.1.1.36); phosphopantothenate--cysteine ligase (CTP) (EC 6.3.2.5). Genes: coaBC (FHY64_14465, A0A5C5G935)
  N-[(R)-4-phosphopantothenoyl]-L-cysteine + H(+) = (R)-4'-phosphopantetheine + CO2 [RHEA:16793]
  (R)-4'-phosphopantothenate + L-cysteine + CTP = N-[(R)-4-phosphopantothenoyl]-L-cysteine + CMP + diphosphate + H(+) [RHEA:19397]
Step 4 of 5: pantetheine-phosphate adenylyltransferase (EC 2.7.7.3). Genes: coaD (FHY64_03590, A0A5C5GCJ5)
  (R)-4'-phosphopantetheine + ATP + H(+) = 3'-dephospho-CoA + diphosphate [RHEA:19801]
Step 5 of 5: dephospho-CoA kinase (EC 2.7.1.24). Genes: coaE (FHY64_12685, A0A5C5GH34)
  3'-dephospho-CoA + ATP = ADP + CoA + H(+) [RHEA:18245]
